One subsystem of AGORA2 Eggerthella lenta 28B, a genome-scale metabolic model of Eggerthella lenta 28B, version 2.01: 9 reactions and 34 genes.

1. Carbamoyl-Phosphate Synthase (Glutamine-Hydrolysing), EC 6.3.5.5
   2 ATP + L-glutamine + Water + Bicarbonate -> 2 ADP + Carbamoyl phosphate + L-glutamate + 2 proton + hydrogenphosphate  (cytosol)
   Genes: (Eggerthella_lenta_28B.CDS.1337_CDS or Eggerthella_lenta_28B.CDS.1337) and (Eggerthella_lenta_28B.CDS.1336 or Eggerthella_lenta_28B.CDS.1336_CDS)
   Rhea 18636; KEGG R00575; MetaNetX MNXR96485

2. aspartate carbamoyltransferase, EC 2.1.3.2
   L-aspartate + Carbamoyl phosphate -> N-Carbamoyl-L-aspartate + proton + hydrogenphosphate  (cytosol)
   Genes: (Eggerthella_lenta_28B.CDS.1329_CDS or Eggerthella_lenta_28B.CDS.1329) or (Eggerthella_lenta_28B.CDS.60 or Eggerthella_lenta_28B.CDS.67_CDS or Eggerthella_lenta_28B.CDS.67 or Eggerthella_lenta_28B.CDS.60_CDS)
   Rhea 20016; KEGG R01397; MetaNetX MNXR96080

3. Dihydroorotase, EC 3.5.2.3
   (S)-dihydroorotate + Water <-> N-Carbamoyl-L-aspartate + proton  (cytosol)
   Genes: Eggerthella_lenta_28B.CDS.1330_CDS or Eggerthella_lenta_28B.CDS.1330
   Rhea 24299; KEGG R01993; MetaNetX MNXR97428

4. CTP Synthase (Glutamine), EC 6.3.4.2
   ATP + L-glutamine + Water + UTP -> ADP + CTP + L-glutamate + 2 proton + hydrogenphosphate  (cytosol)
   Genes: Eggerthella_lenta_28B.CDS.718_CDS or Eggerthella_lenta_28B.CDS.718
   Rhea 26429; KEGG R00573; MetaNetX MNXR96945

5. dihydoorotic acid dehydrogenase (quinone8), EC 1.3.5.2
   (S)-dihydroorotate + Ubiquinone-8 -> Orotate + Ubiquinol-8  (cytosol)
   Genes: (Eggerthella_lenta_28B.CDS.2048_CDS or Eggerthella_lenta_28B.CDS.2048) and (Eggerthella_lenta_28B.CDS.2047_CDS or Eggerthella_lenta_28B.CDS.2047)
   MetaNetX MNXR68704

6. Orotidine-5-phosphate pyrophosphate phosphoribosyltransferase, EC 2.4.2.10
   Orotate + 5-Phospho-alpha-D-ribose 1-diphosphate -> Orotidine 5-phosphate + Diphosphate  (cytosol)
   Genes: (Eggerthella_lenta_28B.CDS.2213 or Eggerthella_lenta_28B.CDS.2213_CDS) or (Eggerthella_lenta_28B.CDS.522_CDS or Eggerthella_lenta_28B.CDS.125_CDS or Eggerthella_lenta_28B.CDS.522 or Eggerthella_lenta_28B.CDS.125)
   MetaNetX MNXR69599

7. Orotidine-5-Phosphate Decarboxylase, EC 4.1.1.23
   proton + Orotidine 5-phosphate -> Carbon dioxide + UMP  (cytosol)
   Genes: Eggerthella_lenta_28B.CDS.2049_CDS or Eggerthella_lenta_28B.CDS.2049
   Rhea 11599; KEGG R00965; MetaNetX MNXR102190

8. dihydroorotic acid (menaquinone-8), EC 1.3.5.2
   (S)-dihydroorotate + Menaquinone 8 -> Menaquinol 8 + Orotate  (cytosol)
   Genes: (Eggerthella_lenta_28B.CDS.2048 or Eggerthella_lenta_28B.CDS.2048_CDS) and (Eggerthella_lenta_28B.CDS.2047 or Eggerthella_lenta_28B.CDS.2047_CDS)
   MetaNetX MNXR26702

9. yUMP synthetase, EC 4.2.1.70
   alpha-D-Ribose 5-phosphate + uracil <-> Water + Pseudouridine 5-phosphate  (cytosol)
   Genes: ((Eggerthella_lenta_28B.CDS.1911_CDS or Eggerthella_lenta_28B.CDS.1911) and (Eggerthella_lenta_28B.CDS.2559 or Eggerthella_lenta_28B.CDS.2559_CDS)) or ((Eggerthella_lenta_28B.CDS.306 or Eggerthella_lenta_28B.CDS.306_CDS) and unknown gene and (Eggerthella_lenta_28B.CDS.505 or Eggerthella_lenta_28B.CDS.505_CDS) and unknown genes
   MetaNetX MNXR70083

Genes: Eggerthella_lenta_28B.CDS.1329_CDS, Eggerthella_lenta_28B.CDS.1329, Eggerthella_lenta_28B.CDS.60, Eggerthella_lenta_28B.CDS.67_CDS, Eggerthella_lenta_28B.CDS.67, Eggerthella_lenta_28B.CDS.60_CDS, Eggerthella_lenta_28B.CDS.1337_CDS, Eggerthella_lenta_28B.CDS.1337, Eggerthella_lenta_28B.CDS.1336, Eggerthella_lenta_28B.CDS.1336_CDS, Eggerthella_lenta_28B.CDS.718_CDS, Eggerthella_lenta_28B.CDS.718, Eggerthella_lenta_28B.CDS.2048_CDS, Eggerthella_lenta_28B.CDS.2048, Eggerthella_lenta_28B.CDS.2047_CDS, Eggerthella_lenta_28B.CDS.2047, Eggerthella_lenta_28B.CDS.1330_CDS, Eggerthella_lenta_28B.CDS.1330, Eggerthella_lenta_28B.CDS.2049_CDS, Eggerthella_lenta_28B.CDS.2049, Eggerthella_lenta_28B.CDS.2213, Eggerthella_lenta_28B.CDS.2213_CDS, Eggerthella_lenta_28B.CDS.522_CDS, Eggerthella_lenta_28B.CDS.125_CDS, Eggerthella_lenta_28B.CDS.522, Eggerthella_lenta_28B.CDS.125, Eggerthella_lenta_28B.CDS.1911_CDS, Eggerthella_lenta_28B.CDS.1911, Eggerthella_lenta_28B.CDS.2559, Eggerthella_lenta_28B.CDS.2559_CDS, Eggerthella_lenta_28B.CDS.306, Eggerthella_lenta_28B.CDS.306_CDS, Eggerthella_lenta_28B.CDS.505, Eggerthella_lenta_28B.CDS.505_CDS

Subsystem: Pyrimidine synthesis